Lipid metabolism > sphingolipid metabolism > serine C-palmitoyltransferase complex
Galdieria sulphuraria, MapMan bin assignment (Mercator4 X4, Ensembl Plants 39)

Identifier: 5.4.1
Parent bin: Lipid metabolism > sphingolipid metabolism
Child terms with annotated genes: Lipid metabolism > sphingolipid metabolism > serine C-palmitoyltransferase complex > catalytic subunit 1 (1); Lipid metabolism > sphingolipid metabolism > serine C-palmitoyltransferase complex > catalytic subunit 2 (1)

Lipid metabolism > sphingolipid metabolism > serine C-palmitoyltransferase complex > catalytic subunit 1 (1):
- Gasu_30970 (serine palmitoyltransferase)

Lipid metabolism > sphingolipid metabolism > serine C-palmitoyltransferase complex > catalytic subunit 2 (1):
Gasu_24950
